Organism: Hufsiella arboris. Proteins placed by automatic annotation (unreviewed entries).

Sub-pathway: glycine from L-serine
Step 1 of 1: glycine hydroxymethyltransferase (EC 2.1.2.1). Genes: glyA (GS399_12180, A0A7K1YAX2)
  (6R)-5,10-methylene-5,6,7,8-tetrahydrofolate + glycine + H2O = (6S)-5,6,7,8-tetrahydrofolate + L-serine [RHEA:15481]

Pathway: glycine biosynthesis (amino-acid biosynthesis) in Hufsiella arboris.
